Organism: Streptomyces paromomycinus. Proteins placed by automatic annotation (unreviewed entries).

Sub-pathway: sn-glycerol 3-phosphate from glycerol
Step 1 of 1: glycerol kinase (EC 2.7.1.30). Genes: glpK2_1 (GKJPGBOP_06791, A0A401WCG1), glpK2_2 (GKJPGBOP_07257, A0A401WDY2)
  glycerol + ATP = sn-glycerol 3-phosphate + ADP + H(+) [RHEA:21644]

Pathway: glycerol degradation via glycerol kinase pathway (polyol metabolism) in Streptomyces paromomycinus.
